# Cell cycle organisation > organellar DNA replication > DNA gyrase complex > subunit A

Organism: Cenchrus purpureus
Source: MapMan bin assignment (PLAZA 5.0)

Genes assigned to this bin (3):
- GWHGAORA020223
- GWHGAORA050416
- GWHGAORA020205

Identifier: 13.5.3.1
Parent bin: Cell cycle organisation > organellar DNA replication > DNA gyrase complex
